AGORA2 Clostridium sticklandii DSM 519, a genome-scale metabolic model of Clostridium sticklandii DSM 519: subsystems with one or two reactions

- 4-nitrophenyl phosphate(2-) + Water -> proton + hydrogenphosphate + 4-Hydroxynitrobenzene, p-Nitrophenol in the cytosol. 4-Nitrophenyl phosphate phosphohydrolase (EC 3.1.3.1, 3.1.3.2, 3.1.3.41), encoded by g.1828.peg.1178.
Subsystem: Aminobenzoate degradation

- O2 [extracellular space] + R788 (Fostamatinib) [extracellular space] -> Carbon dioxide [extracellular space] + proton [cytosol] + hydrogenphosphate [cytosol] + R406 [extracellular space]. Glycerone Phosphate Phosphohydrolase (Fostamatinib), encoded by 499177.3.45.peg.
- Gemcitabine + Water + proton -> 2,2-Difluorodeoxyuridine + Ammonium in the cytosol. Cytidine Deaminase (Gemcitabine), encoded by 499177.3.1764.peg.
Subsystem: Drug metabolism

- Holocarboxylase (biotin covalent bound to Lys residue of apoC) + ATP + Bicarbonate -> ADP + Carboxybiotin-carboxyl-carrier protein + proton + hydrogenphosphate in the cytosol. biotin-carboxyl-carrier-protein:carbon-dioxide ligase (ADP-forming), encoded by g.1828.peg.2150 and g.1828.peg.2175 and unknown gene and g.1828.peg.2383.
Subsystem: Biotin metabolism

- dTTP + D-Glucose 1-phosphate + proton -> dTDP-glucose(2-) + Diphosphate in the cytosol. Glucose-1-Phosphate Thymidylyltransferase (EC 2.7.7.24), encoded by g.1828.peg.1149.
- dTDP-glucose(2-) -> dTDP-4-dehydro-6-deoxy-alpha-D-glucose(2-) + Water in the cytosol. DTDPglucose 4, 6-Dehydratase (EC 4.2.1.46), encoded by g.1828.peg.1403.
Subsystem: Nucleotide sugar metabolism

- D-Galactarate -> 5-Dehydro-4-deoxy-D-glucarate + Water in the cytosol. galactarate dehydratase (EC 4.2.1.42), encoded by g.1828.peg.1403.
Subsystem: Ascorbate and aldarate metabolism

- L-Glutamyl-tRNA(Glu) + proton + Nicotinamide adenine dinucleotide phosphate - reduced -> L-Glutamate 1-semialdehyde + Nicotinamide adenine dinucleotide phosphate + tRNA (Glu) in the cytosol. glutamyl-tRNA reductase (EC 1.2.1.70), encoded by g.1828.peg.2409.
- ATP + L-glutamate + tRNA (Glu) -> AMP + L-Glutamyl-tRNA(Glu) + Diphosphate in the cytosol. Glutamyl-tRNA synthetase (EC 6.1.1.17), encoded by g.1828.peg.1321.
Subsystem: tRNA Charging

- GTP + Water -> 7,8-dihydroneopterin 3-triphosphate(4-) + Formate + proton in the cytosol. GTP Cyclohydrolase I (EC 3.5.4.16), encoded by 499177.3.1750_1.peg.
- 4a-hydroxytetrahydrobiopterin -> 6,7-dihydrobiopterin + Water in the cytosol. Tetrahydrobiopterin-4A-Carbinolamine Dehydratase, encoded by g.1828.peg.751.
Subsystem: Tetrahydrobiopterin metabolism

- Hydrogen peroxide + proton + Nicotinamide adenine dinucleotide - reduced <-> 2 Water + Nicotinamide adenine dinucleotide in the cytosol. NADH peroxidase, encoded by g.1828.peg.168 or g.1828.peg.168.
Subsystem: Miscellaneous

- CTP + 3-Deoxy-D-manno-2-octulosonate -> CMP-3-deoxy-D-manno-octulosonate + Diphosphate in the cytosol. 3-deoxy-manno-octulosonate cytidylyltransferase (EC 2.7.7.38), encoded by g.1828.peg.153.
- (R)-3-Hydroxytetradecanoyl-[acyl-carrier protein] + UDP-3-O-(3-hydroxytetradecanoyl)-D-glucosamine -> acyl carrier protein + proton + UDP-2,3-bis(3-hydroxytetradecanoyl)glucosamine in the cytosol. UDP-3-O-(3-hydroxymyristoyl)glucosamine acyltransferase (EC 2.3.1.191), encoded by g.1828.peg.1115.
Subsystem: Lipopolysaccharide biosynthesis

- L-cysteate(1-) + proton -> Carbon dioxide + Taurine in the cytosol. 3-Sulfoalanine Carboxy-Lyase (EC 4.1.1.15, 4.1.1.29), encoded by g.1828.peg.2173 or g.1828.peg.1379.
Subsystem: Taurine and hypotaurine metabolism

- Menaquinol 8 [cytosol] + 2 Nitric oxide [extracellular space] -> Water [extracellular space] + Menaquinone 8 [cytosol] + Nitrous oxide [extracellular space]. Nitric oxide reductase (Menaquinol), encoded by 499177.3.peg.1230.
Subsystem: Nitrogen metabolism

- proton + Oxaloacetate -> Carbon dioxide + Pyruvate in the cytosol. Oxaloacetate Decarboxylase (EC 1.1.1.38, 1.1.1.40, 4.1.1.-, 4.1.1.3), encoded by g.1828.peg.198 or g.1828.peg.2391.
- ATP + D-glycerate -> 3-Phospho-D-glycerate + ADP + proton in the cytosol. ATP:(R)-Glycerate 3-Phosphotransferase Ec:2.7.1.31, encoded by g.1828.peg.1744.
Subsystem: Unassigned

- Water + Diphosphate -> proton + 2 hydrogenphosphate in the cytosol. Inorganic Diphosphatase (EC 3.6.1.1), encoded by g.1828.peg.1270.
Subsystem: Oxidative phosphorylation

- ATP + Lipoate <-> lipoyl-AMP(1-) + Diphosphate in the cytosol. RE1944 (EC 2.3.1.65), encoded by g.1828.peg.1861 or g.1828.peg.1411.
Subsystem: Lipoate metabolism

- Water + Sedoheptulose 1,7-bisphosphate -> hydrogenphosphate + Sedoheptulose 7-phosphate in the cytosol. Sedoheptulose 1,7-bisphosphate 1-phosphohydrolase, encoded by g.1828.peg.1609.
Subsystem: Carbon fixation in photosynthetic organisms

- ATP + Water + Selenide -> AMP + hydrogenphosphate + Selenophosphate in the cytosol. Selenophosphate Synthase (EC 2.7.9.3), encoded by g.1828.peg.380.
Subsystem: Selenoamino acid metabolism

- 2 proton + 2 superoxide -> Hydrogen peroxide + O2 in the cytosol. Superoxide Dismutase (EC 1.15.1.1), encoded by g.1828.peg.1968.
- Hydrogen peroxide + Reduced thioredoxin -> 2 Water + Oxidized thioredoxin in the cytosol. hydrogen peroxide reductase (thioredoxin) (EC 1.11.1.7), encoded by g.1828.peg.703 or g.1828.peg.490.
Subsystem: ROS detoxification

- Water + Peptide-L-methionine + Oxidized thioredoxin <-> Peptide-L-methionine (R)-S-oxide + Reduced thioredoxin in the cytosol. Peptide-methionine thioredoxin-disulfide S-oxidoreductase, encoded by g.1828.peg.1508.
Subsystem: Others